Organism: Ananas comosus
Source: MapMan bin assignment (PLAZA 5.0)

Component AUG1 (1):
LOC109720214

Accessory component GIP1 (1):
- Aco016382

Component AUG2 (3):
- Aco006614
- Aco010768
- LOC109724584 (AUGMIN subunit 2-like)

Component AUG4 (1):
- Aco018359

Component AUG5 (1):
- LOC109706480 (AUGMIN subunit 5)

Component AUG6 (1):
- LOC109723234 (AUGMIN subunit 6)

Component AUG7 (1):
Aco011203

Accessory component EDE1 (1):
- Aco017094

MapMan bin: Cytoskeleton organisation > microtubular network > microtubule Tubulin heterodimer formation > Augmin gamma-Tubulin Ring Complex recruiting complex
Identifier: 20.1.2.2
Parent bin: Cytoskeleton organisation > microtubular network > microtubule Tubulin heterodimer formation
Child terms with annotated genes: Cytoskeleton organisation > microtubular network > microtubule Tubulin heterodimer formation > Augmin gamma-Tubulin Ring Complex recruiting complex > component AUG1 (1); Cytoskeleton organisation > microtubular network > microtubule Tubulin heterodimer formation > Augmin gamma-Tubulin Ring Complex recruiting complex > accessory component GIP1 (1); Cytoskeleton organisation > microtubular network > microtubule Tubulin heterodimer formation > Augmin gamma-Tubulin Ring Complex recruiting complex > component AUG2 (3); Cytoskeleton organisation > microtubular network > microtubule Tubulin heterodimer formation > Augmin gamma-Tubulin Ring Complex recruiting complex > component AUG4 (1); Cytoskeleton organisation > microtubular network > microtubule Tubulin heterodimer formation > Augmin gamma-Tubulin Ring Complex recruiting complex > component AUG5 (1); Cytoskeleton organisation > microtubular network > microtubule Tubulin heterodimer formation > Augmin gamma-Tubulin Ring Complex recruiting complex > component AUG6 (1); Cytoskeleton organisation > microtubular network > microtubule Tubulin heterodimer formation > Augmin gamma-Tubulin Ring Complex recruiting complex > component AUG7 (1); Cytoskeleton organisation > microtubular network > microtubule Tubulin heterodimer formation > Augmin gamma-Tubulin Ring Complex recruiting complex > accessory component EDE1 (1)
